A KEGG organism pathway
Organism: Citrobacter youngae (Prokaryotes > Bacteria > Enterobacteria > Citrobacter)
The steps and any description are KEGG's general ones. This genome's genes are matched to them by orthology.

Reaction sequence 1:
1. L-Glutamate => L-Glutamyl-tRNA(Glu). tRNA(Glu) + L-Glutamate + ATP <=> L-Glutamyl-tRNA(Glu) + Diphosphate + AMP (R05578, EC 6.1.1.17). Catalysed by glutamyl-tRNA synthetase: CD187_07280.
2. L-Glutamyl-tRNA(Glu) => (S)-4-Amino-5-oxopentanoate. L-Glutamyl-tRNA(Glu) + NADPH + H+ <=> (S)-4-Amino-5-oxopentanoate + tRNA(Glu) + NADP+ (R04109, EC 1.2.1.70). Catalysed by glutamyl-tRNA reductase: CD187_10570.
3. (S)-4-Amino-5-oxopentanoate => 5-Aminolevulinate. 5-Aminolevulinate <=> (S)-4-Amino-5-oxopentanoate (R02272, EC 5.4.3.8). Catalysed by glutamate-1-semialdehyde 2,1-aminomutase: hemL (CD187_19710).
4. 5-Aminolevulinate => Porphobilinogen. 2 5-Aminolevulinate <=> Porphobilinogen + 2 H2O (R00036, EC 4.2.1.24). Catalysed by porphobilinogen synthase: CD187_18500.
5. Porphobilinogen => Hydroxymethylbilane. 4 Porphobilinogen + H2O <=> Hydroxymethylbilane + 4 Ammonia (R00084, EC 2.5.1.61). Catalysed by hydroxymethylbilane synthase: CD187_23710.
6. Hydroxymethylbilane => Uroporphyrinogen III. Hydroxymethylbilane <=> Uroporphyrinogen III + H2O (R03165, EC 4.2.1.75). Catalysed by uroporphyrinogen-III synthase: CD187_23715.
7. Uroporphyrinogen III => Coproporphyrinogen III. Uroporphyrinogen III <=> Coproporphyrinogen III + 4 CO2 (R03197, EC 4.1.1.37). Catalysed by uroporphyrinogen decarboxylase: CD187_22670.
8. Coproporphyrinogen III => Protoporphyrinogen IX. Coproporphyrinogen III + Oxygen <=> Protoporphyrinogen IX + 2 CO2 + 2 H2O (R03220, EC 1.3.3.3). Catalysed by coproporphyrinogen III oxidase: CD187_07100. Alternatively: Coproporphyrinogen III + 2 S-Adenosyl-L-methionine <=> Protoporphyrinogen IX + 2 CO2 + 2 L-Methionine + 2 5'-Deoxyadenosine (R06895, EC 1.3.98.3). Catalysed by oxygen-independent coproporphyrinogen III oxidase: hemN (CD187_23415).
9. Protoporphyrinogen IX => Protoporphyrin. Protoporphyrinogen IX + 3 Quinone <=> Protoporphyrin + 3 Hydroquinone (R09489, EC 1.3.5.3). Catalysed by menaquinone-dependent protoporphyrinogen oxidase: hemG (CD187_23500).
10. Protoporphyrin => Heme. Protoporphyrin + Fe2+ <=> Heme + 2 H+ (R00310, EC 4.98.1.1). Catalysed by protoporphyrin/coproporphyrin ferrochelatase: CD187_17870.

Reaction sequence 2:
1. Cob(II)yrinate a,c diamide => Adenosyl cobyrinate a,c diamide. 2 ATP + 2 Cob(II)yrinate a,c diamide + [Reduced NADPH---hemoprotein reductase] <=> 2 Triphosphate + 2 Adenosyl cobyrinate a,c diamide + [Oxidized NADPH---hemoprotein reductase] (R12184, EC 2.5.1.17). Catalysed by cob(I)alamin adenosyltransferase: CD187_03200; cob(I)alamin adenosyltransferase: cobO (CD187_10900), cobO (CD187_16595).
2. Adenosyl cobyrinate a,c diamide => Adenosyl cobyrinate hexaamide. Adenosyl cobyrinate a,c diamide + 4 L-Glutamine + 4 ATP + 4 H2O <=> Adenosyl cobyrinate hexaamide + 4 L-Glutamate + 4 Orthophosphate + 4 ADP (R05225, EC 6.3.5.10). Catalysed by adenosylcobyric acid synthase: CD187_09320.
3. Adenosyl cobyrinate hexaamide => Adenosyl cobinamide. ATP + Adenosyl cobyrinate hexaamide + (R)-1-Aminopropan-2-ol <=> ADP + Orthophosphate + Adenosyl cobinamide (R07302, EC 6.3.1.10). Catalysed by adenosylcobinamide-phosphate synthase: CD187_09245.
4. Adenosyl cobinamide => Adenosyl cobinamide phosphate. Adenosyl cobinamide + ATP <=> Adenosyl cobinamide phosphate + ADP (R05221, EC 2.7.1.156). Catalysed by adenosylcobinamide kinase / adenosylcobinamide-phosphate guanylyltransferase: CD187_09325. Alternatively: Adenosyl cobinamide + GTP <=> Adenosyl cobinamide phosphate + GDP (R06558, EC 2.7.1.156). Catalysed by adenosylcobinamide kinase / adenosylcobinamide-phosphate guanylyltransferase: CD187_09325.
* Alternative to steps 3-4: Adenosyl cobyrinate hexaamide => Adenosyl cobinamide phosphate. Adenosyl cobyrinate hexaamide + D-1-Aminopropan-2-ol O-phosphate + ATP <=> Adenosyl cobinamide phosphate + ADP + Orthophosphate (R06529, EC 6.3.1.10). Catalysed by adenosylcobinamide-phosphate synthase: CD187_09245.
5. Adenosyl cobinamide phosphate => Adenosine-GDP-cobinamide. Adenosyl cobinamide phosphate + GTP <=> Adenosine-GDP-cobinamide + Diphosphate (R05222, EC 2.7.7.62). Catalysed by adenosylcobinamide kinase / adenosylcobinamide-phosphate guanylyltransferase: CD187_09325.
6. New starting compound: Dimethylbenzimidazole => N1-(5-Phospho-alpha-D-ribosyl)-5,6-dimethylbenzimidazole. Nicotinate D-ribonucleotide + Dimethylbenzimidazole <=> Nicotinate + N1-(5-Phospho-alpha-D-ribosyl)-5,6-dimethylbenzimidazole + H+ (R04148, EC 2.4.2.21). Catalysed by nicotinate-nucleotide--dimethylbenzimidazole phosphoribosyltransferase: cobT (CD187_09335).
7. N1-(5-Phospho-alpha-D-ribosyl)-5,6-dimethylbenzimidazole => alpha-Ribazole. N1-(5-Phospho-alpha-D-ribosyl)-5,6-dimethylbenzimidazole + H2O <=> alpha-Ribazole + Orthophosphate (R04594, EC 3.1.3.73). Catalysed by alpha-ribazole phosphatase: CD187_17040.
8. Adenosine-GDP-cobinamide + alpha-Ribazole => Cobamide coenzyme. Cobamide coenzyme + GMP <=> Adenosine-GDP-cobinamide + alpha-Ribazole (R05223, EC 2.7.8.26). Catalysed by adenosylcobinamide-GDP ribazoletransferase: CD187_09330.

Reaction sequence 3:
1. L-Glutamyl-tRNA(Glu) => (S)-4-Amino-5-oxopentanoate. Reaction R04109 (CD187_10570), as in step 2 of reaction sequence 1.
2. (S)-4-Amino-5-oxopentanoate => 5-Aminolevulinate. Reaction R02272 (hemL), as in step 3 of reaction sequence 1.
3. 5-Aminolevulinate => Porphobilinogen. Reaction R00036 (CD187_18500), as in step 4 of reaction sequence 1.
4. Porphobilinogen => Hydroxymethylbilane. Reaction R00084 (CD187_23710), as in step 5 of reaction sequence 1.
5. Hydroxymethylbilane => Uroporphyrinogen III. Reaction R03165 (CD187_23715), as in step 6 of reaction sequence 1.
6. Uroporphyrinogen III => Precorrin 2. 2 S-Adenosyl-L-methionine + Uroporphyrinogen III <=> 2 S-Adenosyl-L-homocysteine + Precorrin 2 (R03194, EC 2.1.1.107). Catalysed by uroporphyrin-III C-methyltransferase / precorrin-2 dehydrogenase / sirohydrochlorin ferrochelatase: cobA (CD187_01730); uroporphyrin-III C-methyltransferase: cobA (CD187_16605); uroporphyrin-III C-methyltransferase: CD187_23720.
7. Precorrin 2 => Sirohydrochlorin. Precorrin 2 + NAD+ <=> Sirohydrochlorin + NADH + H+ (R03947, EC 1.3.1.76). Catalysed by uroporphyrin-III C-methyltransferase / precorrin-2 dehydrogenase / sirohydrochlorin ferrochelatase: cobA.
8. Sirohydrochlorin => Siroheme. Siroheme + 2 H+ <=> Fe2+ + Sirohydrochlorin (R02864, EC 4.99.1.4). Catalysed by uroporphyrin-III C-methyltransferase / precorrin-2 dehydrogenase / sirohydrochlorin ferrochelatase: cobA.

Reaction sequence 4:
1. Uroporphyrinogen III => Precorrin 2. Reaction R03194 (cobA, CD187_23720), as in step 6 of reaction sequence 3.
2. Precorrin 2 => Sirohydrochlorin. Reaction R03947 (cobA), as in step 7 of reaction sequence 3.
3. Sirohydrochlorin => Cobalt-sirohydrochlorin. Sirohydrochlorin + Cobalt ion <=> Cobalt-sirohydrochlorin + 2 H+ (R05807, EC 4.99.1.3). Catalysed by sirohydrochlorin cobaltochelatase: CD187_09290.
4. Cobalt-sirohydrochlorin => Cobalt-factor III. Cobalt-sirohydrochlorin + S-Adenosyl-L-methionine <=> Cobalt-factor III + S-Adenosyl-L-homocysteine (R05808, EC 2.1.1.151). Catalysed by precorrin-2/cobalt-factor-2 C20-methyltransferase: CD187_09295.
5. Cobalt-factor III => Cobalt-precorrin 4. S-Adenosyl-L-methionine + Cobalt-factor III + Reduced acceptor <=> S-Adenosyl-L-homocysteine + Cobalt-precorrin 4 + Acceptor (R11580, EC 2.1.1.272). Catalysed by precorrin-3B C17-methyltransferase / cobalt-factor III methyltransferase: cobJ (CD187_09280).
6. Cobalt-precorrin 4 => Cobalt-precorrin 5A. Cobalt-precorrin 4 + S-Adenosyl-L-methionine <=> Cobalt-precorrin 5A + S-Adenosyl-L-homocysteine (R05810, EC 2.1.1.271). Catalysed by precorrin-4/cobalt-precorrin-4 C11-methyltransferase: cobM (CD187_09270).
7. Cobalt-precorrin 5A => Cobalt-precorrin 5B. Cobalt-precorrin 5A + H2O <=> Cobalt-precorrin 5B + Acetaldehyde (R07772, EC 3.7.1.12). Catalysed by cobalt-precorrin 5A hydrolase: CD187_09275.
8. Cobalt-precorrin 5B => Cobalt-precorrin 6. Cobalt-precorrin 5B + S-Adenosyl-L-methionine <=> Cobalt-precorrin 6 + S-Adenosyl-L-homocysteine (R07773, EC 2.1.1.195). Catalysed by cobalt-precorrin-5B (C1)-methyltransferase: cbiD (CD187_09255).
9. Cobalt-precorrin 6 => Cobalt-dihydro-precorrin 6. Cobalt-precorrin 6 + NADH + H+ <=> Cobalt-dihydro-precorrin 6 + NAD+ (R05812, EC 1.3.1.106). Catalysed by precorrin-6A/cobalt-precorrin-6A reductase: CD187_09285.
10. Cobalt-dihydro-precorrin 6 => Cobalt-precorrin 7. Cobalt-dihydro-precorrin 6 + S-Adenosyl-L-methionine <=> Cobalt-precorrin 7 + S-Adenosyl-L-homocysteine + CO2 (R07774, EC 2.1.1.196). Catalysed by cobalt-precorrin-6B (C15)-methyltransferase: cbiT (CD187_09265).
11. Cobalt-precorrin 7 => Cobalt-precorrin 8. Cobalt-precorrin 7 + S-Adenosyl-L-methionine <=> Cobalt-precorrin 8 + S-Adenosyl-L-homocysteine (R07775, EC 2.1.1.289). Catalysed by cobalt-precorrin-7 (C5)-methyltransferase: cbiE (CD187_09260).
12. Cobalt-precorrin 8 <=> Cobyrinate (R05814, EC 5.4.99.60). Catalysed by precorrin-8X/cobalt-precorrin-8 methylmutase: cbiC (CD187_09250).
13. Cobyrinate => Cob(II)yrinate a,c diamide. Cobyrinate + 2 L-Glutamine + 2 ATP + 2 H2O <=> Cob(II)yrinate a,c diamide + 2 L-Glutamate + 2 ADP + 2 Orthophosphate (R05815, EC 6.3.5.11). Catalysed by cobyrinic acid a,c-diamide synthase: CD187_09240.

Reaction sequence 5 (genes listed for only part of it):
1. Uroporphyrinogen III => Precorrin 2. Reaction R03194 (cobA, CD187_23720), as in step 6 of reaction sequence 3.
2. Precorrin 2 => Precorrin 3A. S-Adenosyl-L-methionine + Precorrin 2 <=> S-Adenosyl-L-homocysteine + Precorrin 3A + H+ (R03948, EC 2.1.1.130). Catalysed by precorrin-2/cobalt-factor-2 C20-methyltransferase: CD187_09295.
3. Precorrin 3A => Precorrin 3B. Reaction R05217. No gene is listed for this step.
4. Precorrin 3B => Precorrin 4. S-Adenosyl-L-methionine + Precorrin 3B <=> S-Adenosyl-L-homocysteine + Precorrin 4 (R05180, EC 2.1.1.131). Catalysed by precorrin-3B C17-methyltransferase / cobalt-factor III methyltransferase: cobJ.
5. Precorrin 4 => Precorrin 5. S-Adenosyl-L-methionine + Precorrin 4 <=> S-Adenosyl-L-homocysteine + Precorrin 5 (R05181, EC 2.1.1.133). Catalysed by precorrin-4/cobalt-precorrin-4 C11-methyltransferase: cobM.
6. Precorrin 5 => Precorrin 6X. Reaction R05219. No gene is listed for this step.
7. Precorrin 6X => Precorrin 6Y. Precorrin 6Y + NADP+ <=> Precorrin 6X + NADPH + H+ (R05150, EC 1.3.1.54). Catalysed by precorrin-6A/cobalt-precorrin-6A reductase: CD187_09285.
8. Precorrin 6Y => Precorrin 8X. Reaction R05149. No gene is listed for this step.
9. Precorrin 8X <=> Hydrogenobyrinate (R05177, EC 5.4.99.61). Catalysed by precorrin-8X/cobalt-precorrin-8 methylmutase: cbiC.
10. Hydrogenobyrinate => Hydrogenobyrinate a,c diamide. Hydrogenobyrinate + 2 L-Glutamine + 2 ATP + 2 H2O <=> Hydrogenobyrinate a,c diamide + 2 Orthophosphate + 2 L-Glutamate + 2 ADP (R05224, EC 6.3.5.9). Catalysed by cobyrinic acid a,c-diamide synthase: CD187_09240.
11. Hydrogenobyrinate a,c diamide => Cob(II)yrinate a,c diamide. Reaction R05227. No gene is listed for this step.

Further reactions:
* Coproporphyrin III => Fe-coproporphyrin III. Fe-coproporphyrin III + 2 H+ <=> Coproporphyrin III + Fe2+ (R11329, EC 4.99.1.9). Catalysed by protoporphyrin/coproporphyrin ferrochelatase: CD187_17870.
* Cob(I)yrinate a,c diamide => Adenosyl cobyrinate a,c diamide. Cob(I)yrinate a,c diamide + ATP <=> Adenosyl cobyrinate a,c diamide + Triphosphate (R05220, EC 2.5.1.17). Catalysed by cob(I)alamin adenosyltransferase: CD187_03200; cob(I)alamin adenosyltransferase: cobO.
* Uroporphyrinogen I => Coproporphyrinogen I. Uroporphyrinogen I <=> Coproporphyrinogen I + 4 CO2 (R04972, EC 4.1.1.37). Catalysed by uroporphyrinogen decarboxylase: CD187_22670.
* Fe2+ => Fe3+. Oxygen + 4 Fe2+ + 4 H+ <=> 4 Fe3+ + 2 H2O (R00078, EC 1.16.3.1). Catalysed by bacterioferritin: CD187_01925.
* Heme => Heme O. Heme + H2O + trans,trans-Farnesyl diphosphate <=> Heme O + Diphosphate (R07411, EC 2.5.1.141). Catalysed by heme o synthase: CD187_18170.
* Cob(I)alamin => Cobamide coenzyme. ATP + Cob(I)alamin <=> Triphosphate + Cobamide coenzyme (R01492, EC 2.5.1.154, 2.5.1.17). Catalysed by cob(I)alamin adenosyltransferase: CD187_03200; ethanolamine utilization cobalamin adenosyltransferase: CD187_07030; cob(I)alamin adenosyltransferase: cobO.
* L-Threonine => L-Threonine O-3-phosphate. L-Threonine + ATP <=> L-Threonine O-3-phosphate + ADP (R06531, EC 2.7.1.177). Catalysed by L-threonine kinase: CD187_09125.
* L-Threonine O-3-phosphate => D-1-Aminopropan-2-ol O-phosphate. L-Threonine O-3-phosphate <=> D-1-Aminopropan-2-ol O-phosphate + CO2 (R06530, EC 4.1.1.81). Catalysed by threonine-phosphate decarboxylase: CD187_17035.
* Cobinamide => Adenosyl cobinamide. ATP + Cobinamide <=> Triphosphate + Adenosyl cobinamide (R07268, EC 2.5.1.17). Catalysed by cob(I)alamin adenosyltransferase: CD187_03200; cob(I)alamin adenosyltransferase: cobO.

Name of this pathway: Porphyrin metabolism - Citrobacter youngae
KEGG pathway cyo00860
Class: Metabolism > Metabolism of cofactors and vitamins

Porphyrins are a group of chemical compounds with the backbone ring structure consisting of four linked pyrrole units. Metal complexes of porphyrins, as well as those of corrinoids with the one-carbon shorter ring structure, play important biological roles. They include iron-containing heme, magnesium-containing chlorophyll, nickel-containing coenzyme F430 and cobalt-containing cobamide (such as vitamin B12 coenzyme) as shown in this map.

Modules complete in this genome:
* Heme biosynthesis, plants and bacteria, glutamate => heme (M00121)
* Cobalamin biosynthesis, cobyrinate a,c-diamide => cobalamin (M00122)
* Siroheme biosynthesis, glutamyl-tRNA => siroheme (M00846)
